Phospholipid metabolism in Sodalis ligni

Class: Lipid metabolism. Proteins placed by automatic annotation (unreviewed entries).

Member: acyl phosphate:glycerol-3-phosphate acyltransferase (EC 2.3.1.275). Genes: plsY (EZJ58_2853, A0A4V2Q2Z2)
  an acyl phosphate + sn-glycerol 3-phosphate = a 1-acyl-sn-glycero-3-phosphate + phosphate [RHEA:34075]
Member: phosphate acyltransferase (EC 2.3.1.274). Genes: plsX (EZJ58_1716, A0A4R1NAF7)
  a fatty acyl-[ACP] + phosphate = an acyl phosphate + holo-[ACP] [RHEA:42292]
